# TNF signaling pathway - Capricornis sumatraensis (Sumatran serow)
KEGG pathway csum04668
Organism: Capricornis sumatraensis (Sumatran serow) (Eukaryotes > Animals > Mammals > Artiodactyla)
Genes are placed on KEGG's reference pathway by orthology. The organism may not use every step.
Class: Environmental Information Processing > Signal transduction

Tumor necrosis factor (TNF), as a critical cytokine, can induce a wide range of intracellular signal pathways including apoptosis and cell survival as well as inflammation and immunity. Activated TNF is assembled to a homotrimer and binds to its receptors (TNFR1, TNFR2) resulting in the trimerization of TNFR1 or TNFR2. TNFR1 is expressed by nearly all cells and is the major receptor for TNF (also called TNF-alpha). In contrast, TNFR2 is expressed in limited cells such as CD4 and CD8 T lymphocytes, endothelial cells, microglia, oligodendrocytes, neuron subtypes, cardiac myocytes, thymocytes and human mesenchymal stem cells. It is the receptor for both TNF and LTA (also called TNF-beta). Upon binding of the ligand, TNFR mediates the association of some adaptor proteins such as TRADD or TRAF2, which in turn initiate recruitment of signal transducers. TNFR1 signaling induces activation of many genes, primarily controlled by two distinct pathways, NF-kappa B pathway and the MAPK cascade, or apoptosis and necroptosis. TNFR2 signaling activates NF-kappa B pathway including PI3K-dependent NF-kappa B pathway and JNK pathway leading to survival.

## Interactions and regulation (reference wiring, genes placed by orthology)
TNF activates TNFRSF1A.
TNFRSF1A activates TRADD.
TNFRSF1A dissociates from BAG4.
TRAF2/TRAF5 activates MAP3K7, MAP3K14 and BIRC2/BIRC3.
BIRC2/BIRC3 ubiquitinates RIPK1.
RIPK1 activates IKBKG.
MAP3K7 phosphorylates MAP2K4/MAP2K7, MAP2K3/MAP2K6 and IKBKB.
MAP2K3/MAP2K6 phosphorylates MAPK14 group (MAPK14, MAPK13, MAPK11, MAPK12).
MAPK14 group activates CEBPB.
MAPK14 group acts indirectly on RPS6KA5/RPS6KA4.
RPS6KA5/RPS6KA4 activates CREB1 group (CREB1, CREB3L4, CREB3L2, CREB3, CREB3L3, CREB3L1, ATF2, ATF4, CREB5, ATF6B).
MAP2K4/MAP2K7 phosphorylates MAPK10/MAPK9/MAPK8.
MAPK10/MAPK9/MAPK8 acts indirectly on JUN/FOS.
MAPK10/MAPK9/MAPK8 activates ITCH by phosphorylation.
ITCH inhibits CFLAR.
CFLAR inhibits CASP8/CASP10.
CASP8/CASP10 activates CASP7 and CASP3.
IKBKB phosphorylates NFKBIA.
NFKBIA dissociates from RELA/NFKB1.
RELA/NFKB1 induces expression of CFLAR.
MAP3K14 phosphorylates CHUK.
MAP3K5 activates MAP2K4/MAP2K7.
MAP3K8 activates MAP2K4/MAP2K7.
MAP3K8 phosphorylates MAP2K1.
MAP2K1 phosphorylates MAPK3/MAPK1.
MAPK3/MAPK1 acts indirectly on RPS6KA5/RPS6KA4.
RIPK1 binds RIPK3.
RIPK3 phosphorylates MLKL.
MLKL activates PGAM5.
RIPK1 activates FADD by phosphorylation.
FADD activates CASP8/CASP10.
PGAM5 activates DNM1L by dephosphorylation.
TNF/LTA activates TNFRSF1B.
TNFRSF1B activates TRAF2 and DAB2IP.
TNFRSF1B indirectly activates IRF1.
TRAF2 activates PIK3CB group (PIK3CB, PIK3CA, PIK3CD, PIK3R3, PIK3R2, PIK3R1), MAP3K14 and BIRC2/BIRC3.
MAP3K14 phosphorylates IKBKG/IKBKB/CHUK.
IKBKG/IKBKB/CHUK phosphorylates NFKBIA.
PIK3CB group acts indirectly on AKT3/AKT1/AKT2 (phosphorylation).
BIRC2/BIRC3 activates RIPK1.
RIPK1 activates MAP2K3.
MAP2K3 phosphorylates MAPK14 group.
DAB2IP acts indirectly on MAPK10/MAPK9/MAPK8.
MAPK10/MAPK9/MAPK8 phosphorylates JUN.
IRF1 induces expression of 138081400 [IFNB].

## Genes
PIK3CB (138077632): phosphatidylinositol-4,5-bisphosphate 3-kinase catalytic subunit alpha/beta/delta [K00922; EC 2.7.1.153]
PIK3CA (138078664): phosphatidylinositol-4,5-bisphosphate 3-kinase catalytic subunit alpha/beta/delta [K00922; EC 2.7.1.153]
PIK3CD (138090579): phosphatidylinositol-4,5-bisphosphate 3-kinase catalytic subunit alpha/beta/delta [K00922; EC 2.7.1.153]
138092342: matrix metalloproteinase-3 (stromelysin 1, progelatinase) [K01394; EC 3.4.24.17]
CASP3 (138078050): caspase 3 [K02187; EC 3.4.22.56]
FADD (138084104): FAS-associated death domain protein [K02373]
NFKB1 (138082416): nuclear factor NF-kappa-B p105 subunit [K02580]
PIK3R3 (138072990): phosphoinositide-3-kinase regulatory subunit alpha/beta/delta [K02649]
PIK3R2 (138085299): phosphoinositide-3-kinase regulatory subunit alpha/beta/delta [K02649]
PIK3R1 (138094606): phosphoinositide-3-kinase regulatory subunit alpha/beta/delta [K02649]
RIPK1 (138098046): receptor-interacting serine/threonine-protein kinase 1 [K02861; EC 2.7.11.1]
TNF (138069470): tumor necrosis factor superfamily, member 2 [K03156]
TNFRSF1A (138078002): tumor necrosis factor receptor superfamily member 1A [K03158]
TRADD (138096638): tumor necrosis factor receptor type 1-associated DEATH domain protein [K03171]
TRAF1 (138081186): TNF receptor-associated factor 1 [K03172]
TRAF2 (138092798): TNF receptor-associated factor 2 [K03173; EC 2.3.2.27]
TRAF3 (138095161): TNF receptor-associated factor 3 [K03174]
MAP2K1 (138071502): mitogen-activated protein kinase kinase 1 [K04368; EC 2.7.12.2]
MAPK3 (138075362): mitogen-activated protein kinase 1/3 [K04371; EC 2.7.11.24]
MAPK1 (138093481): mitogen-activated protein kinase 1/3 [K04371; EC 2.7.11.24]
ATF4 (138078201): cyclic AMP-dependent transcription factor ATF-4 [K04374]
FOS (138072770): proto-oncogene protein c-fos [K04379]
FAS (138070526): tumor necrosis factor receptor superfamily member 6 [K04390]
CASP7 (138070299): caspase 7 [K04397; EC 3.4.22.60]
CASP8 (138075376): caspase 8 [K04398; EC 3.4.22.61]
CASP10 (138076315): caspase 10 [K04400; EC 3.4.22.63]
TAB1 (138077791): TAK1-binding protein 1 [K04403]
TAB2 (138089527): TAK1-binding protein 2 [K04404]
MAP3K8 (138091393): mitogen-activated protein kinase kinase kinase 8 [K04415; EC 2.7.11.25]
MAP3K5 (138089668): mitogen-activated protein kinase kinase kinase 5 [K04426; EC 2.7.11.25]
MAP3K7 (138089456): mitogen-activated protein kinase kinase kinase 7 [K04427; EC 2.7.11.25]
MAP2K4 (138083165): mitogen-activated protein kinase kinase 4 [K04430; EC 2.7.12.2]
MAP2K7 (138085139): mitogen-activated protein kinase kinase 7 [K04431; EC 2.7.12.2]
MAP2K3 (138083023): mitogen-activated protein kinase kinase 3 [K04432; EC 2.7.12.2]
MAP2K6 (138083118): mitogen-activated protein kinase kinase 6 [K04433; EC 2.7.12.2]
MAPK10 (138081771): mitogen-activated protein kinase 8/9/10 (c-Jun N-terminal kinase) [K04440; EC 2.7.11.24]
MAPK9 (138085763): mitogen-activated protein kinase 8/9/10 (c-Jun N-terminal kinase) [K04440; EC 2.7.11.24]
MAPK8 (138087827): mitogen-activated protein kinase 8/9/10 (c-Jun N-terminal kinase) [K04440; EC 2.7.11.24]
MAPK14 (138069551): p38 MAP kinase [K04441; EC 2.7.11.24]
MAPK13 (138069798): p38 MAP kinase [K04441; EC 2.7.11.24]
MAPK11 (138077601): p38 MAP kinase [K04441; EC 2.7.11.24]
MAPK12 (138078430): p38 MAP kinase [K04441; EC 2.7.11.24]
RPS6KA5 (138074425): ribosomal protein S6 kinase alpha-5 [K04445; EC 2.7.11.1]
JUN (138072648): transcription factor AP-1 [K04448]
ATF2 (138077037): cyclic AMP-dependent transcription factor ATF-2 [K04450]
AKT3 (138090166): RAC serine/threonine-protein kinase [K04456; EC 2.7.11.1]
AKT1 (138095368): RAC serine/threonine-protein kinase [K04456; EC 2.7.11.1]
AKT2 (138095815): RAC serine/threonine-protein kinase [K04456; EC 2.7.11.1]
MAP3K14 (138083864): mitogen-activated protein kinase kinase kinase 14 [K04466; EC 2.7.11.25]
CHUK (138070119): inhibitor of nuclear factor kappa-B kinase subunit alpha [K04467; EC 2.7.11.10]
IL1B (138081260): interleukin 1 beta [K04519]
SOCS3 (138083272): suppressor of cytokine signaling 3 [K04696]
CFLAR (138075493): CASP8 and FADD-like apoptosis regulator [K04724]
XIAP (138071198): E3 ubiquitin-protein ligase XIAP [K04725; EC 2.3.2.27]
138089588: E3 ubiquitin-protein ligase XIAP [K04725; EC 2.3.2.27]
NFKBIA (138095131): NF-kappa-B inhibitor alpha [K04734]
RELA (138083029): transcription factor p65 [K04735]
TNFRSF1B (138090369): tumor necrosis factor receptor superfamily member 1B [K05141]
IL18R1 (138083842): interleukin 18 receptor 1 [K05173]
IL6 (138080389): interleukin 6 [K05405]
138081400: interferon beta-2-like [K05415]
LIF (138093580): leukemia inhibitory factor [K05419]
CSF2 (138086524): granulocyte-macrophage colony-stimulating factor [K05427]
IL15 (138094006): interleukin 15 [K05433]
VEGFD (138071450): vascular endothelial growth factor C/D [K05449]
VEGFC (138078289): vascular endothelial growth factor C/D [K05449]
CSF1 (138073077): macrophage colony-stimulating factor 1 [K05453]
LTA (138097847): lymphotoxin alpha (TNF superfamily, member 1) [K05468]
138082033: growth-regulated alpha protein [K05505]
138081855: C-X-C motif chemokine 5/6 [K05506]
CX3CL1 (138096740): C-X3-C motif chemokine 1 [K05508]
ITCH (138091679): E3 ubiquitin-protein ligase Itchy [K05632; EC 2.3.2.26]
CREB1 (138076473): cyclic AMP-responsive element-binding protein 1 [K05870]
JAG1 (138091844): jagged-1 [K06052]
ADAM17 (138084672): disintegrin and metalloproteinase domain-containing protein 17 [K06059; EC 3.4.24.86]
138085504: intercellular adhesion molecule 1 [K06490]
SELE (138090716): selectin, endothelial cell [K06494]
138073656: vascular cell adhesion protein 1-like isoform X1 [K06527]
138073658: vascular cell adhesion protein 1-like isoform X1 [K06527]
IKBKB (138077783): inhibitor of nuclear factor kappa-B kinase subunit beta [K07209; EC 2.7.11.10]
IKBKG (138071406): inhibitor of nuclear factor kappa-B kinase subunit gamma [K07210]
MMP14 (138074128): matrix metalloproteinase-14 (membrane-inserted) [K07763; EC 3.4.24.80]
CYLD (138095991): ubiquitin carboxyl-terminal hydrolase CYLD [K08601; EC 3.4.19.12]
RIPK3 (138073232): receptor-interacting serine/threonine-protein kinase 3 [K08847; EC 2.7.11.1]
MLKL (138096570): mixed lineage kinase domain-like [K08849; EC 2.7.11.1]
JUNB (138085438): transcription factor jun-B [K09028]
CREB5 (138079945): cyclic AMP-responsive element-binding protein 5 [K09047]
CREB3L4 (138074071): cyclic AMP-responsive element-binding protein 3 [K09048]
CREB3L2 (138080153): cyclic AMP-responsive element-binding protein 3 [K09048]
CREB3 (138081377): cyclic AMP-responsive element-binding protein 3 [K09048]
CREB3L3 (138085766): cyclic AMP-responsive element-binding protein 3 [K09048]
CREB3L1 (138092475): cyclic AMP-responsive element-binding protein 3 [K09048]
ATF6B (138069706): cyclic AMP-dependent transcription factor ATF-6 beta [K09049]
BCL3 (138095924): (RefSeq) B-cell lymphoma 3 protein [K09258]
IRF1 (138085318): interferon regulatory factor 1 [K09444]
BAG4 (138078520): (RefSeq) BAG family molecular chaperone regulator 4 isoform X1 [K09558]
TRAF5 (138090801): TNF receptor-associated factor 5 [K09849]
CEBPB (138091768): CCAAT/enhancer binding protein (C/EBP), beta [K10048]
NOD2 (138096661): nucleotide-binding oligomerization domain-containing protein 2 [K10165]
TNFAIP3 (138089644): tumor necrosis factor, alpha-induced protein 3 [K11859; EC 3.4.19.12]
PTGS2 (138090402): prostaglandin-endoperoxide synthase 2 [K11987; EC 1.14.99.1]
CCL5 (138084454): C-C motif chemokine 5 [K12499]
CXCL10 (138082110): C-X-C motif chemokine 10 [K12671]
TAB3 (138071249): TAK1-binding protein 3 [K12793]
138083049: C-C motif chemokine 2 [K14624]
CCL20 (138077108): C-C motif chemokine 20 [K14625]
PGAM5 (138093652): serine/threonine-protein phosphatase PGAM5 [K15637; EC 3.1.3.16]
BIRC2 (138092359): baculoviral IAP repeat-containing protein 2/3 [K16060]
BIRC3 (138092468): baculoviral IAP repeat-containing protein 2/3 [K16060]
EDN1 (138069740): endothelin-1 [K16366]
RPS6KA4 (138082707): ribosomal protein S6 kinase alpha-4 [K16510; EC 2.7.11.1]
DNM1L (138078475): dynamin 1-like protein [K17065; EC 3.6.5.5]
DAB2IP (138087631): disabled homolog 2-interacting protein [K19901]
FRMD8 (138083880): FERM domain-containing protein 8 [K23972]
